Organism: Sulfitobacter noctilucicola. Proteins placed by automatic annotation (unreviewed entries).

Sub-pathway: UDP from UMP (UMPK route)
Step 1 of 1: UMP kinase (EC 2.7.4.22). Genes: pyrH (GGR93_001437, A0A7W6Q408)
  UMP + ATP = UDP + ADP [RHEA:24400]

Sub-pathway: CTP from UDP
Step 2 of 2: CTP synthase (glutamine hydrolyzing) (EC 6.3.4.2). Genes: pyrG (GGR93_002172, A0A7W6Q4N7)
  UTP + L-glutamine + ATP + H2O = CTP + L-glutamate + ADP + phosphate + 2 H(+) [RHEA:26426]
  UTP + NH4(+) + ATP = CTP + ADP + phosphate + 2 H(+) [RHEA:16597]
  L-glutamine + H2O = L-glutamate + NH4(+) [RHEA:15889]

Pathway: CTP biosynthesis via de novo pathway (pyrimidine metabolism) in Sulfitobacter noctilucicola.
